Xylan degradation in Clostridium saccharoperbutylacetonicum N1-4(HMT)

Class: Glycan degradation. Proteins placed by automatic annotation (unreviewed entries).

Other members. Genes: xynA2 (Cspa_c22450, M1LSN7), Cspa_c18920 (M1MVW9)
